Organism: Thalassolituus maritimus. Proteins placed by automatic annotation (unreviewed entries).

Sub-pathway: sn-glycerol 3-phosphate from glycerol
Step 1 of 1: glycerol kinase (EC 2.7.1.30). Genes: glpK (SAMN05421686_10411, A0A1N7LII8)
  glycerol + ATP = sn-glycerol 3-phosphate + ADP + H(+) [RHEA:21644]

Pathway: glycerol degradation via glycerol kinase pathway (polyol metabolism) in Thalassolituus maritimus.
